# Photosynthesis > photophosphorylation > photosystem II > LHC-II complex

Organism: Helianthus annuus
Source: MapMan bin assignment (PLAZA 5.0)

Photosynthesis > photophosphorylation > photosystem II > LHC-II complex > component LHCb1/2/3 (10):
HanXRQChr01g0015591 HanXRQChr03g0075231 HanXRQChr04g0117261 HanXRQChr08g0234291 HanXRQChr15g0480461 HanXRQChr15g0480471 HanXRQChr15g0480481 HanXRQChr15g0494511 HanXRQChr17g0555601 HanXRQChr17g0564341

Photosynthesis > photophosphorylation > photosystem II > LHC-II complex > component LHCb4 (2):
HanXRQChr01g0005951, HanXRQChr15g0464041

Photosynthesis > photophosphorylation > photosystem II > LHC-II complex > component LHCb5 (1):
HanXRQChr11g0326521

Photosynthesis > photophosphorylation > photosystem II > LHC-II complex > component LHCb6 (3):
HanXRQChr16g0514061, HanXRQChr10g0295961, HanXRQChr03g0066961

Photosynthesis > photophosphorylation > photosystem II > LHC-II complex > component LHCq (1):
HanXRQChr14g0427961

Identifier: 1.1.1.1
Parent bin: Photosynthesis > photophosphorylation > photosystem II
Child terms with annotated genes: Photosynthesis > photophosphorylation > photosystem II > LHC-II complex > component LHCb1/2/3 (10); Photosynthesis > photophosphorylation > photosystem II > LHC-II complex > component LHCb4 (2); Photosynthesis > photophosphorylation > photosystem II > LHC-II complex > component LHCb5 (1); Photosynthesis > photophosphorylation > photosystem II > LHC-II complex > component LHCb6 (3); Photosynthesis > photophosphorylation > photosystem II > LHC-II complex > component LHCq (1)
